Organism: Polymorphobacter megasporae PAMC 29362, genome GCF_018982885.2 (Alphaproteobacteria); 1 of 46 orthologous groups of one pathway present.

- Csa3, CRISPR-associated protein Csa3, CARF domain (COG3415): KTC28_RS05050 (WP_216711703.1, 359 aa)
Not found in this genome: Cas3 (COG1203), Csm5 (COG1332), Cmr4 (COG1336), Csm3 (COG1337), Cas2 (COG1343), Cas10 (COG1353), Cmr1 (COG1367), Csm2 (COG1421), Cas4 (COG1468), Csx1 (COG1517), Cas1 (COG1518), Csm4 (COG1567), Cas6 (COG1583), Cmr6 (COG1604), Cas5 (COG1688), Cmr3 (COG1769), Cas7 (COG1857), Cas3 (COG2254), Cmr5 (COG3337), Cas9 (COG3513), Cas7 (COG3649), Csm6 (COG4006), Cas4 (COG4343), Cas6a (COG5551), Cas10d (COG5930), Cas12a (COG5931), Cas3f (COG5932), Cas5f (COG5933), Cas6e (COG5934), Cas6f (COG5935), Cas7f (COG5936), Cas8a4 (COG5937), Cas8b1 (COG5938), Cas8b2 (COG5939), Cas8b3 (COG5940), Cas8c (COG5941), Cas8e (COG5942), Cas8f (COG5943), Cas8g1 (COG5944), Csb1gr7 (COG5945), Csb5gr5 (COG5946), Csc1gr5 (COG5947), Csc2gr7 (COG5948), Cse2gr11 (COG5949), Csx10gr5 (COG5950)

Pathway or system: CRISPR-Cas system.
